Proline degradation in Candidatus Arthromitus SFB-mouse-Japan

Genome GCF_000270205.1 (Clostridia); 1 of 2 orthologous groups present.

- AdhE, Succinate-semialdehyde dehydrogenase (COG1012; EC 1.2.1.16): SFBM_RS01205 (WP_007440235.1, 456 aa), SFBM_RS06905 (WP_005805230.1, 868 aa)
  (1) succinate semialdehyde + NADP(+) + H2O = succinate + NADPH + 2 H(+). (2) succinate semialdehyde + NAD(+) + H2O = succinate + NADH + 2 H(+)
Not found in this genome: PutA (COG0506)
